# Enterobacter kobei 6

Carbohydrate-active enzymes of this genome, by CAZy family (locus or protein name [GenBank protein]).
Taxonomy ID: 208224
Lineage: cellular organisms; Bacteria; Pseudomonadati; Pseudomonadota; Gammaproteobacteria; Enterobacterales; Enterobacteriaceae; Enterobacter; Enterobacter cloacae complex
Glycoside Hydrolases (GH) in 68 proteins; GlycosylTransferases (GT) in 42 proteins; Carbohydrate Esterases (CE) in 7 proteins; Auxiliary Activitys (AA) in 1 proteins; Carbohydrate-Binding Modules (CBM) in 13 proteins

GH1 (5): LRM31_07220 [UNE89201.1]; LRM31_00240 [UNE87923.1]; LRM31_17890 [UNE86917.1]; LRM31_16820 [UNE86724.1]; LRM31_18605 (BglA) [UNE87050.1]
GH2 (1): LRM31_05465 [UNE88880.1]
GH3 (3): LRM31_09665 [UNE89663.1]; LRM31_15505 (BglX) [UNE86480.1]; LRM31_08925 (NagZ) [UNE90085.1]
GH4 (3): LRM31_09445 [UNE89621.1]; LRM31_00100 [UNE87896.1]; LRM31_17050 [UNE86768.1]
GH8 (3): LRM31_02940 [UNE88412.1]; LRM31_21805 (BcsZ) [UNE90163.1]; LRM31_21835 [UNE90164.1]
GH13 (7): LRM31_12745 [UNE85967.1]; LRM31_02540 (TreC) [UNE88345.1]; LRM31_11260 [UNE89960.1]; LRM31_11950 (TreY) [UNE85812.1]; LRM31_00890 [UNE88048.1]; LRM31_14545 (AmyA) [UNE86305.1]; LRM31_21975 [UNE87674.1]
GH18 (1): LRM31_09245 [UNE89582.1]
GH19+CBM73 (1): LRM31_07680 [UNE89291.1]
GH20 (1): LRM31_02560 [UNE88348.1]
GH23 (4): LRM31_17185 (MltF) [UNE86795.1]; LRM31_03495 (SltY) [UNE88510.1]; LRM31_13650 (EmtA) [UNE86139.1]; LRM31_18955 (MltC) [UNE90145.1]
GH23+CBM50+CBM50 (1): LRM31_04575 (MltD) [UNE88712.1]
GH24 (4): LRM31_19525 [UNE87220.1]; LRM31_21740 (fragment) [UNE87636.1]; LRM31_04080 [UNE88621.1]; LRM31_07400 [UNE89237.1]
GH31 (3): LRM31_22770 [UNE87815.1]; LRM31_07415 [UNE89240.1]; LRM31_00480 (YicI) [UNE87970.1]
GH32 (2): LRM31_15395 [UNE86460.1]; LRM31_12030 [UNE85828.1]
GH36 (2): LRM31_22615 [UNE87786.1]; LRM31_19875 [UNE87287.1]
GH37 (2): LRM31_13630 [UNE86135.1]; LRM31_21725 [UNE87633.1]
GH38 (2): LRM31_06755 (MngB) [UNE89115.1]; LRM31_02520 [UNE88341.1]
GH43 (1): LRM31_04010 [UNE88608.1]
GH43+CBM91 (1): LRM31_02640 [UNE88362.1]
GH65 (1): LRM31_12710 [UNE85960.1]
GH73 (2): LRM31_08755 (FlgJ) [UNE89491.1]; LRM31_00895 [UNE88049.1]
GH77 (1): LRM31_21370 (MalQ) [UNE87567.1]
GH88 (1): LRM31_08250 [UNE89399.1]
GH102 (1): LRM31_18285 (MltA) [UNE86993.1]
GH103 (1): LRM31_17810 (MltB) [UNE86901.1]
GH105 (1): LRM31_14075 [UNE90107.1]
GH127 (1): LRM31_00870 [UNE88044.1]
GH130 (1): LRM31_21970 [UNE87673.1]
GH154 (1): LRM31_08240 [UNE89397.1]
GH186 (2): LRM31_08600 (MdoG) [UNE89461.1]; LRM31_11315 [UNE89971.1]
GHnc (2): LRM31_00130 [UNE87902.1]; LRM31_08875 (YceG) [UNE89514.1]
GT2 (11): LRM31_14565 [UNE86309.1]; LRM31_15245 (WcaE) [UNE86430.1]; LRM31_00655 [UNE88002.1]; LRM31_19070 (PgaC) [UNE87135.1]; LRM31_08605 (MdoH) [UNE89462.1]; LRM31_15265 (WcaA) [UNE86434.1]; LRM31_15120 [UNE86406.1]; LRM31_00740 [UNE88019.1]; LRM31_02920 (BcsA) [UNE88408.1]; LRM31_00665 [UNE88004.1]; LRM31_21495 (ArnC) [UNE90161.1]
GT4 (6): LRM31_15140 [UNE86409.1]; LRM31_15190 (WcaL) [UNE86419.1]; LRM31_15220 (WcaI) [UNE86425.1]; LRM31_15110 [UNE86404.1]; LRM31_00670 [UNE88005.1]; LRM31_00675 [UNE88006.1]
GT5 (1): LRM31_21410 (GlgA) [UNE90159.1]
GT9 (4): LRM31_00705 (RfaC) [UNE88012.1]; LRM31_00710 (RfaF) [UNE88013.1]; LRM31_00680 (RfaQ) [UNE88007.1]; LRM31_00735 [UNE88018.1]
GT19 (1): LRM31_04425 (LpxB) [UNE88688.1]
GT20 (1): LRM31_14215 (OtsA) [UNE86247.1]
GT26 (1): LRM31_22165 (RffM) [UNE87705.1]
GT28 (1): LRM31_03910 (MurG) [UNE88589.1]
GT30 (1): LRM31_00660 (WaaA) [UNE88003.1]
GT35 (2): LRM31_21405 (GlgP) [UNE87574.1]; LRM31_21375 (MalP) [UNE87568.1]
GT51 (4): LRM31_17035 (PbpC) [UNE86765.1]; LRM31_20195 (MtgA) [UNE87345.1]; LRM31_21275 (MrcA) [UNE87548.1]; LRM31_04240 (MrcB) [UNE88651.1]
GT56 (1): LRM31_22175 [UNE87707.1]
GT73 (1): LRM31_00695 [UNE88010.1]
GT83 (1): LRM31_21480 (ArnT) [UNE87587.1]
GT119 (2): LRM31_03905 (FtsW) [UNE88588.1]; LRM31_06410 (MrdB) [UNE89056.1]
GT120 (1): LRM31_22170 (WzyE) [UNE87706.1]
GT121 (1): LRM31_00690 [UNE88009.1]
GT122 (1): LRM31_15115 [UNE86405.1]
GTnc (1): LRM31_15255 (WcaC) [UNE86432.1]
CE4 (1): LRM31_08305 (PuuE) [UNE90079.1]
CE4+GH153 (1): LRM31_19065 (PgaB) [UNE87134.1]
CE8 (1): LRM31_06935 [UNE89145.1]
CE9 (2): LRM31_19850 (NagA) [UNE87282.1]; LRM31_06560 (NagA) [UNE89078.1]
CE11 (1): LRM31_03940 (LpxC) [UNE88595.1]
CEnc (1): LRM31_09450 (ChbG) [UNE89622.1]
AA10+CBM73 (1): LRM31_02565 (GbpA) [UNE88349.1]
CBM34+GH13 (1): LRM31_05145 (MalZ) [UNE88817.1]
CBM48+GH13 (4): LRM31_21420 (GlgX) [UNE87576.1]; LRM31_11945 (GlgX) [UNE85811.1]; LRM31_21425 (GlgB) [UNE87577.1]; LRM31_11955 (TreZ) [UNE85813.1]
CBM50 (4): LRM31_18540 [UNE87038.1]; LRM31_13980 (MepM) [UNE86202.1]; LRM31_18045 (NlpD) [UNE86946.1]; LRM31_19220 (LysM) [UNE87164.1]